# Phytohormone action > signalling peptides > NCRP (non-cysteine-rich-peptide) category > phytosulfokine activity > pythosulfokine precursor polypeptide (PSK)

Organism: Magnolia biondii
Source: MapMan bin assignment (PLAZA 5.0)

Genes assigned to this bin (3):
- MBI16_g16475_MAGBIO
- MBI16_g27034_MAGBIO
- MBI16_g32087_MAGBIO

Identifier: 11.10.1.2.1
Parent bin: Phytohormone action > signalling peptides > NCRP (non-cysteine-rich-peptide) category > phytosulfokine activity
